18 > 14 > 1 > 10
Solanum tuberosum, MapMan bin assignment (Mercator4 v7, UniTato)

Identifier: 18.14.1.10
Parent bin: Protein modification > protein folding > Cyclophilin-type chaperone activities

Genes assigned to this bin (2):
- Soltu.DM.09G005160
- Soltu.DM.10G024450
